EMBL GEMs Amycolatopsis benzoatilytica AK 16 65: Amino acids and related molecules
Organism: Amycolatopsis benzoatilytica AK 16 65
9 reactions and 8 genes.
The model file names no subsystems; reactions are grouped by the subsystem or pathway that their identifiers have in BiGG, VMH, KEGG or MetaCyc, so a group may be only a fragment of its pathway.

1. Arginase (ARGN_1), EC 3.5.3.1
   L-Arginine + H2O => Urea + L Ornithine  (cytosol)
   Genes: WP_020661814.1

2. Ornithine transaminase (ORNTA_1), EC 2.6.1.13
   2-Oxoglutarate + L Ornithine => L-Glutamate + L-Glutamate 5-semialdehyde  (cytosol)
   Genes: WP_020658062.1

3. D alanyl aminopeptidase (DAAOP), EC 3.4.13.22
   D-Alanyl-D-alanine + H2O => 2 D-Alanine  (extracellular space)
   Genes: WP_020659441.1

4. Dihydroxy acid dehydratase  2 3 dihydroxy 3 methylpentanoate (DHAD3)
   (R)-2,3-Dihydroxy-3-methylpentanoate => H2O + R 2 Oxo 3 methylpentanoate  (cytosol)
   Genes: WP_020661281.1

5. Isoleucine dehydrogenase (ILEDHr), EC 1.4.1.20, 1.4.1.9
   H2O + L-Isoleucine + NAD+ <=> H+ + NADH + Ammonium + R 2 Oxo 3 methylpentanoate  (cytosol)
   Genes: WP_020661261.1

6. Gamma glutamyltransferase (GGTAe2), EC 3.4.19, 3.4.19.13
   Reduced glutathione + H2O <=> Cys-Gly + L-Glutamate  (extracellular space)
   Genes: WP_020658646.1

7. Imidazolonepropionase (IZPN_1), EC 3.5.2, 3.5.2.7
   H2O + 4-Imidazolone-5-propanoate => N-Formimidoyl-L-glutamate  (cytosol)
   Genes: WP_020662264.1

8. Formimidoylglutamase (FGLU_1), EC 3.5.3.8
   H2O + N-Formimidoyl-L-glutamate => L-Glutamate + Formamide  (cytosol)

9. Tryptophanase  L cysteine (TRPAS1), EC 4.4.1.1, 4.4.1.28, 4.4.1.8
   L-Cysteine + H2O => H+ + Hydrogen sulfide + Ammonium + Pyruvate  (cytosol)
   Genes: WP_020657325.1

Genes: WP_020661814.1, WP_020659441.1, WP_020661281.1, WP_020658646.1, WP_020661261.1, WP_020662264.1, WP_020658062.1, WP_020657325.1